7,8-dihydroneopterin triphosphate biosynthesis in Flavobacterium franklandianum

Class: Cofactor biosynthesis. Proteins placed by automatic annotation (unreviewed entries).

Sub-pathway: 7,8-dihydroneopterin triphosphate from GTP
Step 1 of 1: GTP cyclohydrolase I (EC 3.5.4.16). Genes: folE (FNW17_12465, A0A553C7T1), folE (FNW17_04505, A0A553CR69)
  GTP + H2O = 7,8-dihydroneopterin 3'-triphosphate + formate + H(+) [RHEA:17473]
